Organism: Prunus persica. Proteins placed by automatic annotation (unreviewed entries).

Member: cellulose synthase (UDP-forming) (EC 2.4.1.12). Genes: PRUPE_8G216900 (M5VVD4), PRUPE_8G035100 (M5VVE4), PRUPE_7G265400 (M5VWS5), PRUPE_6G161300 (M5WM89), PRUPE_2G014300 (M5X614), PRUPE_4G065700 (M5X9A1), PRUPE_1G478600 (M5X9L1), PRUPE_5G000300 (A0A251P146)
  [(1->4)-beta-D-glucosyl](n) + UDP-alpha-D-glucose = [(1->4)-beta-D-glucosyl](n+1) + UDP + H(+) [RHEA:19929]

Pathway: plant cellulose biosynthesis (glycan metabolism) in Prunus persica.
